Acetyl-CoA biosynthesis in Francisella tularensis subsp. novicida U112

Class: Metabolic intermediate biosynthesis. Proteins placed by automatic annotation (unreviewed entries).

Sub-pathway: acetyl-CoA from acetate
Step 1 of 2: acetate kinase (EC 2.7.2.1). Genes: ackA (FTN_0125, A0Q471)
  acetate + ATP = acetyl phosphate + ADP [RHEA:11352]
Step 2 of 2: phosphate acetyltransferase (EC 2.3.1.8). Genes: pta (FTN_0126, A0Q472)
  acetyl-CoA + phosphate = acetyl phosphate + CoA [RHEA:19521]
